Glycogen biosynthesis in Deinococcus peraridilitoris DSM 19664

Class: Glycan biosynthesis. Proteins placed by automatic annotation (unreviewed entries).

Member: glucose-1-phosphate adenylyltransferase (EC 2.7.7.27). Genes: glgC (Deipe_3539, L0A692)
  alpha-D-glucose 1-phosphate + ATP + H(+) = ADP-alpha-D-glucose + diphosphate [RHEA:12120]
Member: starch synthase (EC 2.4.1.21). Genes: glgA (Deipe_3168, L0A414)
  [(1->4)-alpha-D-glucosyl](n) + ADP-alpha-D-glucose = [(1->4)-alpha-D-glucosyl](n+1) + ADP + H(+) [RHEA:18189]
Other members. Genes: glgB (Deipe_3492, L0A792)
